# Folate transport and metabolism - Pseudomonas simiae PCL1751
KEGG pathway pfw04981
Organism: Pseudomonas simiae PCL1751 (Prokaryotes > Bacteria > other Gammaproteobacteria > Pseudomonas)
Derived from the reference map by orthology, which does not show that the pathway is active here.
Class: Organismal Systems > Digestive system

## Genes
- folA (PF1751_v1c52180): dihydrofolate reductase [K00287; EC 1.5.1.3]
- metH (PF1751_v1c23270): methionine synthase MetH [K00548; EC 2.1.1.13]
- thyA (PF1751_v1c52300): thymidylate synthase [K00560; EC 2.1.1.45]
- glyA (PF1751_v1c47520): serine hydroxymethyltransferase [K00600; EC 2.1.2.1]
- glyA (PF1751_v1c50800): serine hydroxymethyltransferase [K00600; EC 2.1.2.1]
- PF1751_v1c52980: 5-formyltetrahydrofolate cyclo-ligase [K01934; EC 6.3.3.2]
